A KEGG organism pathway
Organism: Salinispira pacifica (Prokaryotes > Bacteria > Spirochaetota > Salinispira)
The steps and any description are KEGG's general ones. This genome's genes are matched to them by orthology.

## Reaction sequence 1
1) 5-Phospho-alpha-D-ribose 1-diphosphate + L-Glutamine => 5-Phosphoribosylamine. 5-Phosphoribosylamine + Diphosphate + L-Glutamate <=> L-Glutamine + 5-Phospho-alpha-D-ribose 1-diphosphate + H2O (R01072, EC 2.4.2.14). Catalysed by amidophosphoribosyltransferase: L21SP2_1363.
2) 5-Phosphoribosylamine => 5'-Phosphoribosylglycinamide. ATP + 5-Phosphoribosylamine + Glycine <=> ADP + Orthophosphate + 5'-Phosphoribosylglycinamide (R04144, EC 6.3.4.13). Catalysed by phosphoribosylamine---glycine ligase: L21SP2_1360.
3) 5'-Phosphoribosylglycinamide => 5'-Phosphoribosyl-N-formylglycinamide. 10-Formyltetrahydrofolate + 5'-Phosphoribosylglycinamide <=> Tetrahydrofolate + 5'-Phosphoribosyl-N-formylglycinamide (R04325, EC 2.1.2.2). Catalysed by phosphoribosylglycinamide formyltransferase 1: L21SP2_1361.
4) 5'-Phosphoribosyl-N-formylglycinamide => 2-(Formamido)-N1-(5'-phosphoribosyl)acetamidine. ATP + 5'-Phosphoribosyl-N-formylglycinamide + L-Glutamine + H2O <=> ADP + Orthophosphate + 2-(Formamido)-N1-(5'-phosphoribosyl)acetamidine + L-Glutamate (R04463, EC 6.3.5.3). Catalysed by phosphoribosylformylglycinamidine synthase subunit PurQ / glutaminase: L21SP2_0017; phosphoribosylformylglycinamidine synthase subunit PurSL: L21SP2_0016.
5) 2-(Formamido)-N1-(5'-phosphoribosyl)acetamidine => Aminoimidazole ribotide. ATP + 2-(Formamido)-N1-(5'-phosphoribosyl)acetamidine <=> ADP + Orthophosphate + Aminoimidazole ribotide (R04208, EC 6.3.3.1). Catalysed by phosphoribosylformylglycinamidine cyclo-ligase: L21SP2_1362.
6) Aminoimidazole ribotide => 5-Carboxyamino-1-(5-phospho-D-ribosyl)imidazole. ATP + Aminoimidazole ribotide + HCO3- <=> ADP + Orthophosphate + 5-Carboxyamino-1-(5-phospho-D-ribosyl)imidazole (R07404, EC 6.3.4.18). Catalysed by 5-(carboxyamino)imidazole ribonucleotide synthase: L21SP2_2979.
7) 5-Carboxyamino-1-(5-phospho-D-ribosyl)imidazole <=> 1-(5-Phospho-D-ribosyl)-5-amino-4-imidazolecarboxylate (R07405, EC 5.4.99.18). Catalysed by 5-(carboxyamino)imidazole ribonucleotide mutase: L21SP2_2978.
8) 1-(5-Phospho-D-ribosyl)-5-amino-4-imidazolecarboxylate <=> 1-(5'-Phosphoribosyl)-5-amino-4-(N-succinocarboxamide)-imidazole. ATP + 1-(5-Phospho-D-ribosyl)-5-amino-4-imidazolecarboxylate + L-Aspartate <=> ADP + Orthophosphate + 1-(5'-Phosphoribosyl)-5-amino-4-(N-succinocarboxamide)-imidazole (R04591, EC 6.3.2.6). Catalysed by phosphoribosylaminoimidazole-succinocarboxamide synthase: L21SP2_2844.
9) 1-(5'-Phosphoribosyl)-5-amino-4-(N-succinocarboxamide)-imidazole <=> 1-(5'-Phosphoribosyl)-5-amino-4-imidazolecarboxamide. 1-(5'-Phosphoribosyl)-5-amino-4-(N-succinocarboxamide)-imidazole <=> Fumarate + 1-(5'-Phosphoribosyl)-5-amino-4-imidazolecarboxamide (R04559, EC 4.3.2.2). Catalysed by adenylosuccinate lyase: L21SP2_1846.
10) 1-(5'-Phosphoribosyl)-5-amino-4-imidazolecarboxamide => 1-(5'-Phosphoribosyl)-5-formamido-4-imidazolecarboxamide. 10-Formyltetrahydrofolate + 1-(5'-Phosphoribosyl)-5-amino-4-imidazolecarboxamide <=> Tetrahydrofolate + 1-(5'-Phosphoribosyl)-5-formamido-4-imidazolecarboxamide (R04560, EC 2.1.2.3). Catalysed by phosphoribosylaminoimidazolecarboxamide formyltransferase / IMP cyclohydrolase: L21SP2_1852, L21SP2_1851.
11) 1-(5'-Phosphoribosyl)-5-formamido-4-imidazolecarboxamide <=> IMP. IMP + H2O <=> 1-(5'-Phosphoribosyl)-5-formamido-4-imidazolecarboxamide (R01127, EC 3.5.4.10). Catalysed by phosphoribosylaminoimidazolecarboxamide formyltransferase / IMP cyclohydrolase: L21SP2_1852, L21SP2_1851.

## Reaction sequence 2
1) IMP => N6-(1,2-Dicarboxyethyl)-AMP. GTP + IMP + L-Aspartate <=> GDP + Orthophosphate + N6-(1,2-Dicarboxyethyl)-AMP (R01135, EC 6.3.4.4). Catalysed by adenylosuccinate synthase: L21SP2_1843.
2) N6-(1,2-Dicarboxyethyl)-AMP => AMP. N6-(1,2-Dicarboxyethyl)-AMP <=> Fumarate + AMP (R01083, EC 4.3.2.2). Catalysed by adenylosuccinate lyase: L21SP2_1846.
3) AMP <=> ADP. ATP + AMP <=> 2 ADP (R00127, EC 2.7.4.3). Catalysed by adenylate kinase: L21SP2_1137.
4) ADP <=> ATP. ATP + NDP <=> ADP + Nucleoside triphosphate (R00331, EC 2.7.4.6). Catalysed by nucleoside-diphosphate kinase: L21SP2_0302.

## Reaction sequence 3
1) ADP => dADP. dADP + Thioredoxin disulfide + H2O <=> Thioredoxin + ADP (R02017, EC 1.17.4.1). Catalysed by ribonucleoside-diphosphate reductase alpha chain: L21SP2_3317; ribonucleoside-diphosphate reductase beta chain: L21SP2_3318.
2) dADP <=> dATP. ATP + dADP <=> ADP + dATP (R01137, EC 2.7.4.6). Catalysed by nucleoside-diphosphate kinase: L21SP2_0302.
3) New starting compound: GDP => dGDP. dGDP + Thioredoxin disulfide + H2O <=> GDP + Thioredoxin (R02019, EC 1.17.4.1). Catalysed by ribonucleoside-diphosphate reductase alpha chain: L21SP2_3317; ribonucleoside-diphosphate reductase beta chain: L21SP2_3318.
4) dGDP <=> dGTP. ATP + dGDP <=> ADP + dGTP (R01857, EC 2.7.4.6). Catalysed by nucleoside-diphosphate kinase: L21SP2_0302.
5) New starting compound: CDP => dCDP. dCDP + Thioredoxin disulfide + H2O <=> Thioredoxin + CDP (R02024, EC 1.17.4.1). Catalysed by ribonucleoside-diphosphate reductase alpha chain: L21SP2_3317; ribonucleoside-diphosphate reductase beta chain: L21SP2_3318.
6) dCDP => dCTP. ATP + dCDP <=> ADP + dCTP (R02326, EC 2.7.4.6). Catalysed by nucleoside-diphosphate kinase: L21SP2_0302.
7) New starting compound: UDP => dUDP. dUDP + Thioredoxin disulfide + H2O <=> Thioredoxin + UDP (R02018, EC 1.17.4.1). Catalysed by ribonucleoside-diphosphate reductase alpha chain: L21SP2_3317; ribonucleoside-diphosphate reductase beta chain: L21SP2_3318.
8) dUDP => dUTP. ATP + dUDP <=> ADP + dUTP (R02331, EC 2.7.4.6). Catalysed by nucleoside-diphosphate kinase: L21SP2_0302.

## Reaction sequence 4 (genes listed for only part of it)
1) IMP => Xanthosine 5'-phosphate. IMP + NAD+ + H2O <=> Xanthosine 5'-phosphate + NADH + H+ (R01130, EC 1.1.1.205). Catalysed by IMP dehydrogenase: L21SP2_1844.
2) Xanthosine 5'-phosphate => GMP. ATP + Xanthosine 5'-phosphate + Ammonia <=> AMP + Diphosphate + GMP (R01230, EC 6.3.5.2). Catalysed by GMP synthase (glutamine-hydrolysing): L21SP2_3414, L21SP2_1842. Alternatively: ATP + Xanthosine 5'-phosphate + L-Glutamine + H2O <=> AMP + Diphosphate + GMP + L-Glutamate (R01231, EC 6.3.5.2). Catalysed by GMP synthase (glutamine-hydrolysing): L21SP2_3414, L21SP2_1842.
3) GMP <=> GDP. Reaction R00332. No gene is listed for this step.
4) GDP <=> GTP. ATP + GDP <=> ADP + GTP (R00330, EC 2.7.4.6). Catalysed by nucleoside-diphosphate kinase: L21SP2_0302.

## Reaction sequence 5 (genes listed for only part of it)
1) AMP => IMP. Reaction R00181. No gene is listed for this step.
2) IMP => Inosine. IMP + H2O <=> Inosine + Orthophosphate (R01126, EC 3.1.3.5). Catalysed by 5'-nucleotidase: L21SP2_0126; 5'/3'-nucleotidase: L21SP2_1386; 5'-nucleotidase / UDP-sugar diphosphatase: L21SP2_0850, L21SP2_3376.
3) From the substrate of step 1: AMP => Adenosine. AMP + H2O <=> Adenosine + Orthophosphate (R00183, EC 3.1.3.5). Catalysed by 5'-nucleotidase: L21SP2_0126; 5'/3'-nucleotidase: L21SP2_1386; 5'-nucleotidase / UDP-sugar diphosphatase: L21SP2_0850, L21SP2_3376.
4) Adenosine => Inosine. Adenosine + H2O <=> Inosine + Ammonia (R01560, EC 3.5.4.4). Catalysed by adenosine deaminase: L21SP2_1605, L21SP2_3504; purine-nucleoside/S-methyl-5'-thioadenosine phosphorylase / adenosine deaminase: L21SP2_1429.
5) Inosine <=> Hypoxanthine. Inosine + Orthophosphate <=> Hypoxanthine + alpha-D-Ribose 1-phosphate (R01863, EC 2.4.2.1). Catalysed by purine-nucleoside phosphorylase: L21SP2_0926; purine-nucleoside phosphorylase: L21SP2_1291; purine-nucleoside/S-methyl-5'-thioadenosine phosphorylase / adenosine deaminase: L21SP2_1429.
6) Hypoxanthine => Xanthine. Reaction R01768 or R01769. No gene is listed for this step.
7) Xanthine => Urate. Reaction R02103 or R02107. No gene is listed for this step.

## Reaction sequence 6 (genes listed for only part of it)
1) GMP => Guanosine. GMP + H2O <=> Guanosine + Orthophosphate (R01227, EC 3.1.3.5). Catalysed by 5'-nucleotidase: L21SP2_0126; 5'/3'-nucleotidase: L21SP2_1386; 5'-nucleotidase / UDP-sugar diphosphatase: L21SP2_0850, L21SP2_3376.
2) Guanosine <=> Guanine. Guanosine + Orthophosphate <=> Guanine + alpha-D-Ribose 1-phosphate (R02147, EC 2.4.2.1). Catalysed by purine-nucleoside phosphorylase: L21SP2_0926; purine-nucleoside phosphorylase: L21SP2_1291; purine-nucleoside/S-methyl-5'-thioadenosine phosphorylase / adenosine deaminase: L21SP2_1429.
3) Guanine => Xanthine. Reaction R01676. No gene is listed for this step.
4) Xanthine => Urate. Reaction R02103 or R02107. No gene is listed for this step.

## Further reactions
- D-Ribose 5-phosphate => 5-Phospho-alpha-D-ribose 1-diphosphate. ATP + D-Ribose 5-phosphate <=> AMP + 5-Phospho-alpha-D-ribose 1-diphosphate (R01049, EC 2.7.6.1). Catalysed by ribose-phosphate pyrophosphokinase: L21SP2_1793, L21SP2_2358.
- 1-(5'-Phosphoribosyl)-5-amino-4-imidazolecarboxamide <=> 5-Amino-4-imidazolecarboxyamide. 1-(5'-Phosphoribosyl)-5-amino-4-imidazolecarboxamide + Diphosphate <=> 5-Amino-4-imidazolecarboxyamide + 5-Phospho-alpha-D-ribose 1-diphosphate (R04378, EC 2.4.2.7). Catalysed by adenine phosphoribosyltransferase: L21SP2_1422.
- Adenine <=> Deoxyadenosine. Deoxyadenosine + Orthophosphate <=> Adenine + 2-Deoxy-D-ribose 1-phosphate (R02557, EC 2.4.2.1). Catalysed by purine-nucleoside phosphorylase: L21SP2_0926; purine-nucleoside phosphorylase: L21SP2_1291.
- Deoxyadenosine => dAMP. ATP + Deoxyadenosine <=> ADP + dAMP (R02089, EC 2.7.1.76). Catalysed by deoxyadenosine/deoxycytidine kinase: L21SP2_3097.
- dAMP <=> dADP. ATP + dAMP <=> ADP + dADP (R01547, EC 2.7.4.3). Catalysed by adenylate kinase: L21SP2_1137.
- dAMP <=> Deoxyadenosine. dAMP + H2O <=> Deoxyadenosine + Orthophosphate (R02088, EC 3.1.3.5). Catalysed by 5'-nucleotidase: L21SP2_0126; 5'/3'-nucleotidase: L21SP2_1386; 5'-nucleotidase / UDP-sugar diphosphatase: L21SP2_0850, L21SP2_3376.
- Deoxyadenosine => Deoxyinosine. Deoxyadenosine + H2O <=> Deoxyinosine + Ammonia (R02556, EC 3.5.4.4). Catalysed by adenosine deaminase: L21SP2_1605, L21SP2_3504.
- Deoxyinosine <=> Hypoxanthine. Deoxyinosine + Orthophosphate <=> Hypoxanthine + 2-Deoxy-D-ribose 1-phosphate (R02748, EC 2.4.2.1). Catalysed by purine-nucleoside phosphorylase: L21SP2_0926; purine-nucleoside phosphorylase: L21SP2_1291.
- AMP <=> Adenine. AMP + Diphosphate <=> Adenine + 5-Phospho-alpha-D-ribose 1-diphosphate (R00190, EC 2.4.2.7). Catalysed by adenine phosphoribosyltransferase: L21SP2_1422.
- Adenosine <=> Adenine. Adenosine + Orthophosphate <=> Adenine + alpha-D-Ribose 1-phosphate (R01561, EC 2.4.2.1). Catalysed by purine-nucleoside phosphorylase: L21SP2_0926; purine-nucleoside phosphorylase: L21SP2_1291; purine-nucleoside/S-methyl-5'-thioadenosine phosphorylase / adenosine deaminase: L21SP2_1429.
- Xanthosine 5'-phosphate => Xanthosine. Xanthosine 5'-phosphate + H2O <=> Xanthosine + Orthophosphate (R02719, EC 3.1.3.5). Catalysed by 5'-nucleotidase: L21SP2_0126; 5'/3'-nucleotidase: L21SP2_1386; 5'-nucleotidase / UDP-sugar diphosphatase: L21SP2_0850, L21SP2_3376.
- Xanthosine <=> Xanthine. Xanthosine + Orthophosphate <=> Xanthine + alpha-D-Ribose 1-phosphate (R02297, EC 2.4.2.1). Catalysed by purine-nucleoside phosphorylase: L21SP2_0926; purine-nucleoside phosphorylase: L21SP2_1291.
- Carbamoyl phosphate => HCO3- + Ammonia. ATP + Ammonia + HCO3- <=> ADP + Carbamoyl phosphate + H2O (R00150, EC 2.7.2.2). Catalysed by carbamate kinase: L21SP2_1024.
- ADP => P1,P4-Bis(5'-adenosyl)tetraphosphate. ADP + ATP <=> Orthophosphate + P1,P4-Bis(5'-adenosyl)tetraphosphate (R00126, EC 2.7.7.53). Catalysed by ATP adenylyltransferase: L21SP2_1759.
- ATP => 3',5'-Cyclic AMP. ATP <=> 3',5'-Cyclic AMP + Diphosphate (R00089, EC 4.6.1.1). Catalysed by adenylate cyclase: L21SP2_0435, L21SP2_2514, L21SP2_2246, L21SP2_2944, L21SP2_1783, L21SP2_2366, L21SP2_2607, L21SP2_3064; adenylate cyclase, class 2: L21SP2_1682.
- ATP => dATP. ATP + Formate <=> dATP + CO2 + H2O (R11634, EC 1.1.98.6). Catalysed by ribonucleoside-triphosphate reductase (formate): L21SP2_3319.
- GMP => IMP. IMP + Ammonia + NADP+ <=> GMP + NADPH + H+ (R01134, EC 1.7.1.7). Catalysed by GMP reductase: L21SP2_0737.
- dGTP => dGMP. dGTP + H2O <=> dGMP + Diphosphate (R01855, EC 3.6.1.-). Catalysed by XTP/dITP diphosphohydrolase: L21SP2_2509.
- dGMP <=> Deoxyguanosine. dGMP + H2O <=> Deoxyguanosine + Orthophosphate (R01968, EC 3.1.3.5). Catalysed by 5'-nucleotidase: L21SP2_0126; 5'/3'-nucleotidase: L21SP2_1386; 5'-nucleotidase / UDP-sugar diphosphatase: L21SP2_0850, L21SP2_3376.
- N6-Succino-2-amino-2'-deoxyadenylate => dZMP. N6-Succino-2-amino-2'-deoxyadenylate <=> dZMP + Fumarate (R12851, EC 4.3.2.2). Catalysed by adenylosuccinate lyase: L21SP2_1846.
- dZDP => dZTP. dZDP + ATP <=> dZTP + ADP (R12853, EC 2.7.4.6). Catalysed by nucleoside-diphosphate kinase: L21SP2_0302.
- Deoxyguanosine <=> Guanine. Deoxyguanosine + Orthophosphate <=> Guanine + 2-Deoxy-D-ribose 1-phosphate (R01969, EC 2.4.2.1). Catalysed by purine-nucleoside phosphorylase: L21SP2_0926; purine-nucleoside phosphorylase: L21SP2_1291.
- GTP => Guanosine 3'-diphosphate 5'-triphosphate. ATP + GTP <=> AMP + Guanosine 3'-diphosphate 5'-triphosphate (R00429, EC 2.7.6.5). Catalysed by GTP diphosphokinase / guanosine-3',5'-bis(diphosphate) 3'-diphosphatase: L21SP2_2210; GTP pyrophosphokinase: L21SP2_2974.
- Guanosine 3'-diphosphate 5'-triphosphate <=> Guanosine 3',5'-bis(diphosphate). Guanosine 3'-diphosphate 5'-triphosphate + H2O <=> Guanosine 3',5'-bis(diphosphate) + Orthophosphate (R03409, EC 3.6.1.11, 3.6.1.40). Catalysed by exopolyphosphatase / guanosine-5'-triphosphate,3'-diphosphate pyrophosphatase: L21SP2_3482.
- Guanosine 3',5'-bis(diphosphate) <=> GDP. Guanosine 3',5'-bis(diphosphate) + H2O <=> GDP + Diphosphate (R00336, EC 3.1.7.2). Catalysed by GTP diphosphokinase / guanosine-3',5'-bis(diphosphate) 3'-diphosphatase: L21SP2_2210.
- GTP => 3',5'-Cyclic GMP. GTP <=> 3',5'-Cyclic GMP + Diphosphate (R00434, EC 4.6.1.1). Catalysed by adenylate cyclase: L21SP2_0435, L21SP2_2514, L21SP2_2246, L21SP2_2944, L21SP2_1783, L21SP2_2366, L21SP2_2607, L21SP2_3064; adenylate cyclase, class 2: L21SP2_1682.
- GTP => dGTP. GTP + Formate <=> dGTP + CO2 + H2O (R11633, EC 1.1.98.6). Catalysed by ribonucleoside-triphosphate reductase (formate): L21SP2_3319.
- IDP <=> ITP. ATP + IDP <=> ADP + ITP (R00722, EC 2.7.4.6). Catalysed by nucleoside-diphosphate kinase: L21SP2_0302.
- ITP => IMP. ITP + H2O <=> IMP + Diphosphate (R00720, EC 3.6.1.66). Catalysed by XTP/dITP diphosphohydrolase: L21SP2_2509.
- ADP-ribose => D-Ribose 5-phosphate. ADP-ribose + H2O <=> AMP + D-Ribose 5-phosphate (R01054, EC 3.6.1.13, 3.6.1.-). Catalysed by ADP-ribose diphosphatase: L21SP2_0296.
- alpha-D-Ribose 1-phosphate <=> D-Ribose 5-phosphate (R01057, EC 5.4.2.2). Catalysed by phosphoglucomutase: L21SP2_1264, L21SP2_1963.
- XTP => Xanthosine 5'-phosphate. XTP + H2O <=> Xanthosine 5'-phosphate + Diphosphate (R02720, EC 3.6.1.66). Catalysed by XTP/dITP diphosphohydrolase: L21SP2_2509.
- dIDP <=> dITP. ATP + dIDP <=> ADP + dITP (R03530, EC 2.7.4.6). Catalysed by nucleoside-diphosphate kinase: L21SP2_0302.
- dITP => 2'-Deoxyinosine 5'-phosphate. dITP + H2O <=> 2'-Deoxyinosine 5'-phosphate + Diphosphate (R03531, EC 3.6.1.66). Catalysed by XTP/dITP diphosphohydrolase: L21SP2_2509.
- 2',3'-Cyclic AMP => 3'-AMP. 2',3'-Cyclic AMP + H2O <=> 3'-AMP (R03537, EC 3.1.4.16). Catalysed by 2',3'-cyclic-nucleotide 2'-phosphodiesterase: L21SP2_1339.
- 3'-AMP => Adenosine. 3'-AMP + H2O <=> Adenosine + Orthophosphate (R01562, EC 3.1.3.6). Catalysed by 5'/3'-nucleotidase: L21SP2_1386.
- 2',3'-Cyclic GMP => Guanosine 3'-phosphate. 2',3'-Cyclic GMP + H2O <=> Guanosine 3'-phosphate (R05135, EC 3.1.4.16). Catalysed by 2',3'-cyclic-nucleotide 2'-phosphodiesterase: L21SP2_1339.
- Guanosine 3'-phosphate => Guanosine. Guanosine 3'-phosphate + H2O <=> Guanosine + Orthophosphate (R02148, EC 3.1.3.6). Catalysed by 5'/3'-nucleotidase: L21SP2_1386.
- Sulfate => Adenylyl sulfate. ATP + Sulfate <=> Diphosphate + Adenylyl sulfate (R00529, EC 2.7.7.4). Catalysed by bifunctional enzyme CysN/CysC: L21SP2_3192; sulfate adenylyltransferase subunit 2: L21SP2_3193.
- Adenylyl sulfate => 3'-Phosphoadenylyl sulfate. ATP + Adenylyl sulfate <=> ADP + 3'-Phosphoadenylyl sulfate (R00509, EC 2.7.1.25). Catalysed by bifunctional enzyme CysN/CysC: L21SP2_3192.
- Adenylyl sulfate => P1,P4-Bis(5'-adenosyl)tetraphosphate. Adenylyl sulfate + ATP <=> Sulfate + P1,P4-Bis(5'-adenosyl)tetraphosphate (R01618, EC 2.7.7.53). Catalysed by ATP adenylyltransferase: L21SP2_1759.

Name of this pathway: Purine metabolism - Salinispira pacifica
KEGG pathway slr00230
Class: Metabolism > Nucleotide metabolism

## Modules complete in this genome
- De novo purine biosynthesis, PRPP + glutamine => IMP (M00048)
- Adenine ribonucleotide biosynthesis, IMP => ADP,ATP (M00049)
- Deoxyribonucleotide biosynthesis, ADP/GDP/CDP/UDP => dATP/dGTP/dCTP/dUTP (M00053)
- PRPP biosynthesis, ribose-5P => PRPP (M00005)
